# Thhalv10011676m.g targets

Organism: Eutrema salsugineum
Source: PlantRegMap
Method: promoter motif matches that lie in conserved elements or pass the FunTFBS conservation filter

Targets with a functional binding site (FunTFBS) (12):
Thhalv10022432m.g Thhalv10028148m.g Thhalv10029077m.g Thhalv10012937m.g Thhalv10004060m.g Thhalv10004505m.g Thhalv10007871m.g Thhalv10028502m.g Thhalv10005354m.g Thhalv10001192m.g Thhalv10023545m.g Thhalv10016764m.g

Targets with a motif in a conserved element (81):
Thhalv10000338m.g, Thhalv10001343m.g, Thhalv10001678m.g, Thhalv10001901m.g, Thhalv10002054m.g, Thhalv10002530m.g, Thhalv10003266m.g, Thhalv10003735m.g, Thhalv10004872m.g, Thhalv10004993m.g, Thhalv10004997m.g, Thhalv10005758m.g, Thhalv10006424m.g, Thhalv10006660m.g, Thhalv10006721m.g, Thhalv10006752m.g, Thhalv10006766m.g, Thhalv10007268m.g, Thhalv10007414m.g, Thhalv10007460m.g, Thhalv10007682m.g, Thhalv10007792m.g, Thhalv10007802m.g, Thhalv10007819m.g, Thhalv10007960m.g,
Thhalv10007995m.g, Thhalv10009165m.g, Thhalv10009524m.g, Thhalv10009546m.g, Thhalv10009596m.g, Thhalv10009642m.g, Thhalv10009978m.g, Thhalv10010332m.g, Thhalv10010733m.g, Thhalv10010820m.g, Thhalv10010934m.g, Thhalv10011713m.g, Thhalv10012173m.g, Thhalv10012465m.g, Thhalv10012499m.g, Thhalv10012882m.g, Thhalv10013515m.g, Thhalv10014364m.g, Thhalv10014448m.g, Thhalv10014546m.g, Thhalv10014946m.g, Thhalv10015120m.g, Thhalv10015658m.g, Thhalv10016133m.g, Thhalv10016546m.g,
Thhalv10016795m.g, Thhalv10017997m.g, Thhalv10018400m.g, Thhalv10018494m.g, Thhalv10018800m.g, Thhalv10018918m.g, Thhalv10019740m.g, Thhalv10019977m.g, Thhalv10021228m.g, Thhalv10021524m.g, Thhalv10021558m.g, Thhalv10021775m.g, Thhalv10022555m.g, Thhalv10023290m.g, Thhalv10023498m.g, Thhalv10023865m.g, Thhalv10024106m.g, Thhalv10024500m.g, Thhalv10024610m.g, Thhalv10025919m.g, Thhalv10026531m.g, Thhalv10026614m.g, Thhalv10027129m.g, Thhalv10027489m.g, Thhalv10027524m.g,
Thhalv10027832m.g, Thhalv10028728m.g, Thhalv10028730m.g, Thhalv10028775m.g, Thhalv10028812m.g, Thhalv10029458m.g
